Methylglyoxal degradation in Crotalus horridus

Class: Secondary metabolite metabolism. Proteins placed by automatic annotation (unreviewed entries).

Sub-pathway: (R)-lactate from methylglyoxal
Step 1 of 2: lactoylglutathione lyase (EC 4.4.1.5). Genes: T1DKP2
  (R)-S-lactoylglutathione = methylglyoxal + glutathione [RHEA:19069]
